Phytohormone action > auxin > transport > auxin efflux transporter (PILS)
Solanum lycopersicum, MapMan bin assignment (MapMan store resource 539)

Identifier: 11.2.4.2
Parent bin: Phytohormone action > auxin > transport

Genes assigned to this bin (8):
- Solyc03g032080
- LOC101244867 (protein PIN-LIKES 1)
- Solyc03g031990
- LOC101263965 (protein PIN-LIKES 7-like)
- LOC101264385 (protein PIN-LIKES 3-like)
- LOC101262162 (protein PIN-LIKES 2)
- LOC101247117 (protein PIN-LIKES 3-like)
- LOC101257817 (protein PIN-LIKES 6)
